One subsystem of KBase model GCF_001708485.1, a genome-scale metabolic model of Pseudomonas lurida: 18 reactions and 26 genes.
The model file names no subsystems; reactions are grouped by the subsystem or pathway that their identifiers have in BiGG, VMH, KEGG or MetaCyc, so a group may be only a fragment of its pathway.

1. beta-D-Glucose:NAD+ 1-oxoreductase, EC 1.1.1.118, 1.1.1.47
   NAD + beta-D-Glucose <-> NADH + H+ + Gluconolactone  (cytosol)
   Genes: A7318_RS13190 and A7318_RS08925
   KEGG R01520

2. beta-D-Glucose:NADP+ 1-oxoreductase, EC 1.1.1.119, 1.1.1.47
   NADP + beta-D-Glucose <-> NADPH + H+ + Gluconolactone  (cytosol)
   Genes: A7318_RS13190 and A7318_RS08925
   KEGG R01521

3. D-Glucono-1,5-lactone lactonohydrolase, EC 3.1.1.17
   H2O + Gluconolactone -> H+ + GLCN  (cytosol)
   Genes: A7318_RS16495
   KEGG R01519

4. D-Gluconate:(acceptor) 2-oxidoreductase, EC 1.1.99.3
   FAD + H+ + GLCN <-> 2-Dehydro-D-gluconate + FADH2  (cytosol)
   Genes: A7318_RS27675 or A7318_RS27670 or A7318_RS27680
   KEGG R01741

5. ATP:D-Gluconate 6-phosphotransferase, EC 2.7.1.12
   ATP + GLCN <-> ADP + H+ + 6-Phospho-D-gluconate  (cytosol)
   Genes: A7318_RS20940
   KEGG R01737

6. 6-Phospho-D-gluconate hydro-lyase(2-dehydro-3-deoxy-6-phospho-D-gluconate-forming), EC 4.2.1.12
   6-Phospho-D-gluconate -> H2O + 2-Keto-3-deoxy-6-phosphogluconate  (cytosol)
   Genes: A7318_RS22465
   KEGG R02036

7. 2-dehydro-3-deoxy-D-gluconate-6-phosphate D-glyceraldehyde-3-phosphate-lyase, EC 4.1.2.-, 4.1.2.14
   2-Keto-3-deoxy-6-phosphogluconate <-> Pyruvate + Glyceraldehyde3-phosphate  (cytosol)
   Genes: A7318_RS21095
   KEGG R05605

8. sedoheptulose-7-phosphate:D-glyceraldehyde-3-phosphate glyceronetransferase, EC 2.2.1.2
   Glyceraldehyde3-phosphate + Sedoheptulose7-phosphate <-> D-fructose-6-phosphate + D-Erythrose4-phosphate  (cytosol)
   Genes: A7318_RS16250 and A7318_RS07075 and A7318_RS08935
   KEGG R08575

9. Sedoheptulose-7-phosphate:D-glyceraldehyde-3-phosphate glycolaldehyde transferase, EC 2.2.1.1
   Glyceraldehyde3-phosphate + Sedoheptulose7-phosphate <-> ribose-5-phosphate + D-Xylulose5-phosphate  (cytosol)
   Genes: (A7318_RS25255 and A7318_RS14140) or A7318_RS16290 or A7318_RS16285
   KEGG R01641

10. D-ribose-5-phosphate aldose-ketose-isomerase, EC 5.3.1.6
   ribose-5-phosphate <-> D-Ribulose5-phosphate  (cytosol)
   Genes: A7318_RS25825
   KEGG R01056

11. D-Ribulose-5-phosphate 3-epimerase, EC 5.1.3.1
   D-Ribulose5-phosphate <-> D-Xylulose5-phosphate  (cytosol)
   Genes: A7318_RS24585
   KEGG R01529

12. ATP:D-ribose 5-phosphotransferase, EC 2.7.1.15
   ATP + D-Ribose <-> ADP + H+ + ribose-5-phosphate  (cytosol)
   Genes: A7318_RS14910 and A7318_RS17480
   KEGG R01051

13. ATP:D-ribose-5-phosphate diphosphotransferase, EC 2.7.6.1
   ATP + ribose-5-phosphate <-> AMP + H+ + PRPP  (cytosol)
   Genes: A7318_RS02865
   KEGG R01049

14. ATP:2-dehydro-3-deoxy-D-gluconate 6-phosphotransferase, EC 2.7.1.178, 2.7.1.45
   ATP + 2-keto-3-deoxygluconate <-> ADP + H+ + 2-Keto-3-deoxy-6-phosphogluconate  (cytosol)
   Genes: A7318_RS11385
   KEGG R01541

15. 6-Phospho-D-gluconate:NADP+ 2-oxidoreductase (decarboxylating), EC 1.1.1.351, 1.1.1.44
   NADP + 6-Phospho-D-gluconate -> NADPH + CO2 + D-Ribulose5-phosphate  (cytosol)
   Genes: A7318_RS11075
   KEGG R01528

16. Deoxyribokinase, EC 2.7.1.15
   ADP + H+ + deoxyribose-5-phosphate <-> ATP + Thyminose  (cytosol)
   Genes: A7318_RS14910 and A7318_RS17480
   KEGG R02750

17. beta-D-Glucose-6-phosphate:NADP+ 1-oxoreductase, EC 1.1.1.49
   NADP + beta-D-Glucose 6-phosphate <-> NADPH + H+ + 6-phospho-D-glucono-1-5-lactone  (cytosol)
   Genes: A7318_RS11070 and A7318_RS21105
   KEGG R02736

18. 6-Phospho-D-glucono-1,5-lactone lactonohydrolase, EC 3.1.1.31
   H2O + 6-phospho-D-glucono-1-5-lactone -> H+ + 6-Phospho-D-gluconate  (cytosol)
   Genes: A7318_RS21100
   KEGG R02035

Subsystem: Pentose phosphate pathway